2529380.3 (emmamglass/ProbioticsAndWomensHealth): Xylene degradation
Organism: Kosakonia quasisacchari
10 reactions and 4 genes.
The model file names no subsystems; reactions are grouped by the subsystem or pathway that their identifiers have in BiGG, VMH, KEGG or MetaCyc, so a group may be only a fragment of its pathway.
The model names genes by KEGG entries, such as rin:ACS15_1755. These are probably homologs, not this organism's own genes.

- Toluate + NADPH + O2 + H+ -> 4-Methylcyclohexa-3,5-diene-1,2-cis-diol-1-carboxylic acid + NADP in the cytosol. rxn03603 (EC 1.14.12.-), encoded by rin:ACS15_1755.
- o-Toluate + NADH + O2 + H+ -> 1,2-Dihydroxy-6-methylcyclohexa-3,5-dienecarboxylate + NAD in the cytosol. rxn03728 (EC 1.14.12.-), encoded by rin:ACS15_1755.
- NADH + O2 + H+ + Toluate -> 4-Methylcyclohexa-3,5-diene-1,2-cis-diol-1-carboxylic acid + NAD in the cytosol. benzoate 1,2-dioxygenase (EC 1.14.12.-), encoded by rin:ACS15_1755.
- m-toluate + NADH + O2 + H+ -> 1,2-Dihydroxy-3-methylcyclohexa-3,5-dienecarboxylate + NAD in the cytosol. benzoate 1,2-dioxygenase (EC 1.14.12.-), encoded by rin:ACS15_1755.
- m-Xylene + NADH + O2 + H+ -> 3-methylbenzylalcohol + H2O + NAD in the cytosol. toluene monooxygenase (pWW0) (EC 1.14.15.-), encoded by ag:AAA26027.
- p-Xylene + NADH + O2 + H+ -> 4-Tolylcarbinol + H2O + NAD in the cytosol. toluene monooxygenase (pWW0) (EC 1.14.15.-), encoded by ag:AAA26027.
- o-Xylene + NADH + O2 + H+ -> 2-Methylbenzyl alcohol + H2O + NAD in the cytosol. rxn03742 (EC 1.14.15.-), encoded by ag:AAA26027.
- 2-Hydroxy-5-methyl-cis,cis-muconate <-> 2-Oxo-5-methyl-cis-muconate in the cytosol. 2-Hydroxy-5-Methyl-Cis,Cis-Muconate 2-Oxo-5-Methyl-Cis-Muconate Isomerase (EC 5.3.2.-), encoded by enr:H650_02710.
- 4-Methylcatechol + O2 -> 2-Hydroxy-5-methyl-cis,cis-muconic semialdehyde + H+ in the cytosol. 4-Methylcatechol:oxygen 2,3-oxidoreductase(decyclizing) (EC 1.13.11.2), encoded by hli:HLI_10710.
- 3-Methylcatechol + O2 -> 2-Hydroxy-6-oxo-hept-2,4-dienoate + H+ in the cytosol. 3-Methylcatechol:oxygen 2,3-oxidoreductase(decyclizing) (EC 1.13.11.2), encoded by hli:HLI_10710.

Genes: rin:ACS15_1755, ag:AAA26027, enr:H650_02710, hli:HLI_10710